Organism: Glycine max
Source: MapMan bin assignment (PLAZA 5.0)

Genes assigned to this bin (2):
- LOC100801380 (putative transcription elongation factor SPT5 homolog 1)
- LOC100784916 (putative transcription elongation factor SPT5 homolog 1)

MapMan bin: RNA biosynthesis > RNA polymerase II-dependent transcription > transcription elongation > SPT4-SPT5 transcription elongation complex > component SPT5
Identifier: 15.3.5.3.2
Parent bin: RNA biosynthesis > RNA polymerase II-dependent transcription > transcription elongation > SPT4-SPT5 transcription elongation complex
